Terpenoid backbone biosynthesis in Ferroglobus placidus DSM 10642
Subsystem of KBase model GCF_000025505.1, a genome-scale metabolic model of Ferroglobus placidus DSM 10642. It holds 10 reactions and 5 genes.
The model file names no subsystems; reactions are grouped by the subsystem or pathway that their identifiers have in BiGG, VMH, KEGG or MetaCyc, so a group may be only a fragment of its pathway.

- 2 NADPH + 2 H+ + HMG-CoA -> 2 NADP + CoA + Mevalonic acid in the cytosol. (R)-Mevalonate:NADP+ oxidoreductase (CoA acylating) (EC 1.1.1.34), no gene assigned. KEGG R02082.
- ATP + Mevalonic acid <-> ADP + H+ + 5-phosphomevalonate in the cytosol. ATP:(R)-mevalonate 5-phosphotransferase (EC 2.7.1.36), encoded by mvk. KEGG R02245.
- ATP + H+ + 5-phosphomevalonate -> ADP + 5-diphosphomevalonate in the cytosol. ATP:(R)-5-phosphomevalonate phosphotransferase (EC 2.7.4.2), no gene assigned. KEGG R03245.
- ATP + 5-diphosphomevalonate -> ADP + Phosphate + CO2 + Isopentenyldiphosphate in the cytosol. ATP:(R)-5-diphosphomevalonate carboxy-lyase (adding ATP; isopentenyl-diphosphate-forming) (EC 4.1.1.33), no gene assigned. KEGG R01121.
- Isopentenyldiphosphate + Farnesyldiphosphate -> PPi + H+ + Geranylgeranyl diphosphate in the cytosol. trans,trans-Farnesyl-diphosphate:isopentenyl-diphosphate farnesyltranstransferase (EC 2.5.1.29), encoded by FERP_RS07470. KEGG R02061.
- Isopentenyldiphosphate <-> DMAPP in the cytosol. Isopentenyl-diphosphate delta3-delta2-isomerase (EC 5.3.3.2), encoded by FERP_RS05605 or fni. KEGG R01123.
- Isopentenyldiphosphate + DMAPP -> PPi + H+ + Geranyldiphosphate in the cytosol. Dimethylallyl-diphosphate:isopentenyl-diphosphate (EC 2.5.1.1), encoded by FERP_RS07470. KEGG R01658.
- Isopentenyldiphosphate + Geranyldiphosphate -> PPi + H+ + Farnesyldiphosphate in the cytosol. Geranyl-diphosphate:isopentenyl-diphosphate geranyltrans-transferase (EC 2.5.1.10), encoded by FERP_RS07470. KEGG R02003.
- 8 Isopentenyldiphosphate + Farnesyldiphosphate <-> 8 PPi + 8 H+ + Bactoprenyl diphosphate in the cytosol. Undecaprenyl diphosphate synthase (EC 2.5.1.31), encoded by uppS.
- 3 Isopentenyldiphosphate + Farnesyldiphosphate -> 3 PPi + 3 H+ + all-trans-Hexaprenyl diphosphate in the cytosol. (2E,6E)-farnesyl-diphosphate:isopentenyl-diphosphate farnesyltranstransferase (adding 3 isopentenyl units) (EC 2.5.1.83), no gene assigned. KEGG R09245.